KBase model GCF_000970325.1: Arginine and proline metabolism
Organism: Methanococcoides methylutens MM1
18 reactions and 13 genes.
The model file names no subsystems; reactions are grouped by the subsystem or pathway that their identifiers have in BiGG, VMH, KEGG or MetaCyc, so a group may be only a fragment of its pathway.

1. N2-Acetyl-L-ornithine:2-oxoglutarate aminotransferase (rxn01637_c0), EC 2.6.1.11
   2-Oxoglutarate + N-Acetylornithine ⇌ L-Glutamate + 2-Acetamido-5-oxopentanoate  (cytosol)
   Genes: MCMEM_RS01990

2. ATP:L-glutamate 5-phosphotransferase (rxn00179_c0), EC 2.7.2.11
   ATP + L-Glutamate ⇌ ADP + L-Glutamyl 5-phosphate  (cytosol)
   Genes: proB [MCMEM_RS02990]

3. L-glutamate-5-semialdehyde:NADP+ 5-oxidoreductase (phosphorylating) (rxn02373_c0), EC 1.2.1.41
   NADPH + H+ + L-Glutamyl 5-phosphate → NADP + Phosphate + L-Glutamate5-semialdehyde  (cytosol)
   Genes: MCMEM_RS02995

4. L-glutamate 5-semialdehyde dehydratase (spontaneous) (rxn02374_c0)
   L-Glutamate5-semialdehyde → H2O + H+ + 1-Pyrroline-5-carboxylate  (cytosol)

5. L-Proline:NADP+ 5-oxidoreductase (rxn00931_c0), EC 1.5.1.2
   NADP + L-Proline ⇌ NADPH + 2 H+ + 1-Pyrroline-5-carboxylate  (cytosol)
   Genes: proC [MCMEM_RS01620]

6. L-Proline:NAD+ 5-oxidoreductase (rxn00929_c0), EC 1.5.1.2
   NAD + L-Proline ⇌ NADH + 2 H+ + 1-Pyrroline-5-carboxylate  (cytosol)
   Genes: proC [MCMEM_RS01620]

7. Acetyl-CoA:L-glutamate N-acetyltransferase (rxn00192_c0), EC 2.3.1.1
   Acetyl-CoA + L-Glutamate → CoA + H+ + N-Acetyl-L-glutamate  (cytosol)
   Genes: argJ [MCMEM_RS09700]

8. N2-Acetyl-L-ornithine:L-glutamate N-acetyltransferase (rxn01636_c0), EC 2.3.1.35
   L-Glutamate + N-Acetylornithine ⇌ Ornithine + N-Acetyl-L-glutamate  (cytosol)
   Genes: argJ [MCMEM_RS09700]

9. L-ornithine carboxy-lyase (putrescine-forming) (rxn00470_c0), EC 4.1.1.17
   Ornithine + H+ → CO2 + Putrescine  (cytosol)
   Genes: MCMEM_RS00530

10. L-ornithine ammonia-lyase (cyclizing; L-proline-forming) (rxn00471_c0), EC 4.3.1.12
   Ornithine → NH3 + L-Proline  (cytosol)
   Genes: ala [MCMEM_RS09130]

11. Carbamoyl-phosphate:L-ornithine carbamoyltransferase (rxn01019_c0), EC 2.1.3.3
   Ornithine + Carbamoylphosphate → Phosphate + H+ + Citrulline  (cytosol)
   Genes: argF [MCMEM_RS08150]

12. ATP:N-acetyl-L-glutamate 5-phosphotransferase (rxn01917_c0), EC 2.7.2.8
   ATP + N-Acetyl-L-glutamate ⇌ ADP + n-acetylglutamyl-phosphate  (cytosol)
   Genes: argB [MCMEM_RS03425]

13. N-acetyl-L-glutamate-5-semialdehyde:NADP+ 5-oxidoreductase (phosphrylating) (rxn02465_c0), EC 1.2.1.38
   NADPH + H+ + n-acetylglutamyl-phosphate → NADP + Phosphate + 2-Acetamido-5-oxopentanoate  (cytosol)
   Genes: argC [MCMEM_RS09710]

14. 4-Guanidinobutanamide amidohydrolase (rxn02275_c0), EC 3.5.1.4
   H2O + 4-Guanidinobutanamide → NH3 + 4-Guanidinobutanoate  (cytosol)
   Genes: MCMEM_RS04150

15. L-arginine carboxy-lyase (agmatine-forming) (rxn00405_c0), EC 4.1.1.19
   L-Arginine + H+ → CO2 + Agmatine  (cytosol)
   Genes: MCMEM_RS00530

16. Agmatine amidinohydrolase (rxn00858_c0), EC 3.5.3.11
   H2O + Agmatine → Urea + Putrescine  (cytosol)
   Genes: speB [MCMEM_RS00670]

17. 4-Aminobutyraldehyde:NAD+ oxidoreductase (rxn01459_c0), EC 1.2.1.3
   H2O + NADP + 4-Aminobutanal → NADPH + 2 H+ + GABA  (cytosol)
   Genes: MCMEM_RS08600

18. 4-aminobutanal:NAD+ 1-oxidoreductase (rxn01851_c0), EC 1.2.1.-, 1.2.1.19, 1.2.1.3
   H2O + NAD + 4-Aminobutanal → NADH + 2 H+ + GABA  (cytosol)
   Genes: MCMEM_RS08600